ascorbate glutathione cycle in Chlorella ohadii
Subsystem of Chlorella Ohadii GEM (fayazsoleymani/c_ohadii_GEM), a genome-scale metabolic model of Chlorella ohadii. It holds 3 reactions and 4 genes.
The model file names no subsystems; reactions are grouped by the subsystem or pathway that their identifiers have in BiGG, VMH, KEGG or MetaCyc, so a group may be only a fragment of its pathway.

1. L-ascorbate peroxidase (RXN-3521)
   2 L-ascorbate [thylakoidPlastid] + 2 H+ [thylakoidPlastid] + hydrogen peroxide [thylakoidPlastid] + 6.59055e-06 prot_KAI7836043.1 [0] → 2 monodehydroascorbate radical [thylakoidPlastid] + 2 H2O [thylakoidPlastid]
   Genes: KAI7836016.1

2. dehydroascorbate reductase (1.8.5.1-RXN), EC 1.8.5.1
   L-dehydro-ascorbate + 2 glutathione → H+ + L-ascorbate + glutathione disulfide  (endoplasmicReticulum)
   Genes: KAI7845993.1 or KAI7840070.1 or KAI7840866.1

3. L-ascorbate peroxidase (RXN-3523)
   2 monodehydroascorbate radical → H+ + L-ascorbate + L-dehydro-ascorbate  (cytoplasm)